# Csa14g038230 targets

Organism: Camelina sativa
Source: PlantRegMap
Method: promoter motif matches that lie in conserved elements or pass the FunTFBS conservation filter

Targets with a functional binding site (FunTFBS) (28):
Csa02g016320, Csa02g049800, Csa02g060100, Csa02g072490, Csa03g006470, Csa03g031560, Csa06g051570, Csa07g038510, Csa07g047470, Csa09g064680, Csa09g085720, Csa09g098260, Csa11g085310, Csa11g099770, Csa12g002820, Csa12g055590, Csa12g070950, Csa13g050160, Csa14g007370, Csa14g010090, Csa14g067590, Csa15g031520, Csa16g042510, Csa16g043150, Csa17g001790,
Csa17g014850, Csa17g049940, Csa20g038170
